7,8-dihydroneopterin triphosphate biosynthesis in Xylaria multiplex

Class: Cofactor biosynthesis. Proteins placed by automatic annotation (unreviewed entries).

Other members. Genes: GQX73_g9952 (A0A7C8IK63)
